Adenosylcobalamin biosynthesis in Kosakonia oryzendophytica

Class: Cofactor biosynthesis. Proteins placed by automatic annotation (unreviewed entries).

Sub-pathway: cob(II)yrinate a,c-diamide from sirohydrochlorin (anaerobic route)
Step 6 of 10: cobalt-precorrin-5B (C(1))-methyltransferase (EC 2.1.1.195). Genes: cbiD (GA0061071_101143, A0A1C3YU39)
  Co-precorrin-5B + S-adenosyl-L-methionine = Co-precorrin-6A + S-adenosyl-L-homocysteine [RHEA:26285]
Step 10 of 10: cobyrinate a,c-diamide synthase (glutamine-hydrolyzing) (EC 6.3.5.11). Genes: cbiA (GA0061071_101146, A0A1C3YUD7)
  cob(II)yrinate + 2 L-glutamine + 2 ATP + 2 H2O = cob(II)yrinate a,c diamide + 2 L-glutamate + 2 ADP + 2 phosphate + 2 H(+) [RHEA:26289]

Sub-pathway: adenosylcobalamin from cob(II)yrinate a,c-diamide
Step 2 of 7: corrinoid adenosyltransferase (EC 2.5.1.17). Genes: GA0061071_10576 (A0A1C4BIH4)
  2 cob(II)alamin + reduced [electron-transfer flavoprotein] + 2 ATP = 2 adenosylcob(III)alamin + 2 triphosphate + oxidized [electron-transfer flavoprotein] + 3 H(+) [RHEA:28671]
  2 cob(II)yrinate a,c diamide + reduced [electron-transfer flavoprotein] + 2 ATP = 2 adenosylcob(III)yrinate a,c-diamide + 2 triphosphate + oxidized [electron-transfer flavoprotein] + 3 H(+) [RHEA:11528]
Step 5 of 7: adenosylcobinamide-phosphate guanylyltransferase (EC 2.7.7.62); adenosylcobinamide kinase (EC 2.7.1.156). Genes: GA0061071_101129 (A0A1C3YTF6)
  adenosylcob(III)inamide phosphate + GTP + H(+) = adenosylcob(III)inamide-GDP + diphosphate [RHEA:22712]
  adenosylcob(III)inamide + GTP = adenosylcob(III)inamide phosphate + GDP + H(+) [RHEA:15765]
  adenosylcob(III)inamide + ATP = adenosylcob(III)inamide phosphate + ADP + H(+) [RHEA:15769]
Step 7 of 7: adenosylcobinamide-GDP ribazoletransferase (EC 2.7.8.26). Genes: cobS (GA0061071_101128, A0A1C3YTB3)
  alpha-ribazole + adenosylcob(III)inamide-GDP = adenosylcob(III)alamin + GMP + H(+) [RHEA:16049]
  alpha-ribazole 5'-phosphate + adenosylcob(III)inamide-GDP = adenosylcob(III)alamin 5'-phosphate + GMP + H(+) [RHEA:23560]

Sub-pathway: precorrin-2 from uroporphyrinogen III
Step 1 of 1: uroporphyrinogen-III C-methyltransferase (EC 2.1.1.107); precorrin-2 dehydrogenase (EC 1.3.1.76); sirohydrochlorin ferrochelatase (EC 4.99.1.4). Genes: cysG (GA0061071_108106, A0A1C4CNS7)
  uroporphyrinogen III + 2 S-adenosyl-L-methionine = precorrin-2 + 2 S-adenosyl-L-homocysteine + H(+) [RHEA:32459]
  precorrin-2 + NAD(+) = sirohydrochlorin + NADH + 2 H(+) [RHEA:15613]
  siroheme + 2 H(+) = sirohydrochlorin + Fe(2+) [RHEA:24360]

Not placed at a step:
Member: threonine-phosphate decarboxylase (EC 4.1.1.81). Genes: GA0061071_104275 (A0A1C4BA27)
  O-phospho-L-threonine + H(+) = (R)-1-aminopropan-2-yl phosphate + CO2 [RHEA:11492]
Other members. Genes: cobQ (GA0061071_101130, A0A1C3YTQ0), cbiM (GA0061071_101134, A0A1C3YTT0), GA0061071_101135 (A0A1C3YTU6), cbiN (GA0061071_101133, A0A1C3YTU8), GA0061071_101137 (A0A1C3YTX1), GA0061071_101140 (A0A1C3YTZ8), GA0061071_101138 (A0A1C3YTZ9), GA0061071_101141 (A0A1C3YU08), cobD (GA0061071_101145, A0A1C3YU75), GA0061071_101144 (A0A1C3YUA0), GA0061071_101142 (A0A1C3YUA7)
